Organism: Erpornis zantholeuca. Proteins placed by automatic annotation (unreviewed entries).

Sub-pathway: GDP-L-fucose from GDP-alpha-D-mannose
Step 2 of 2: GDP-L-fucose synthase (EC 1.1.1.271). Genes: Tsta3 (ERPZAN_R08468, A0A7L2XMP8)
  GDP-beta-L-fucose + NADP(+) = GDP-4-dehydro-alpha-D-rhamnose + NADPH + H(+) [RHEA:18885]

Pathway: GDP-L-fucose biosynthesis via de novo pathway (nucleotide-sugar biosynthesis) in Erpornis zantholeuca.
